GDP-alpha-D-mannose biosynthesis in Luteimonas wenzhouensis

Class: Nucleotide-sugar biosynthesis. Proteins placed by automatic annotation (unreviewed entries).

Sub-pathway: GDP-alpha-D-mannose from alpha-D-mannose 1-phosphate (GTP route)
Step 1 of 1: mannose-1-phosphate guanylyltransferase (EC 2.7.7.13). Genes: FQY79_09690 (A0A5C5TYR9)
  alpha-D-mannose 1-phosphate + GTP + H(+) = GDP-alpha-D-mannose + diphosphate [RHEA:15229]
